Organism: Oropetium thomaeum
Source: MapMan bin assignment (PLAZA 5.0)

Genes assigned to this bin (14):
Ot_Chr2_gn32349, Ot_Chr2_gn32360, Ot_Chr3_g11829, Ot_Chr3_g12432, Ot_Chr3_g17807, Ot_Chr3_gn34056, Ot_Chr3_gn34420, Ot_Chr4_gn35108, Ot_Chr4_gn35159, Ot_Chr4_gn35384, Ot_Chr5_g03581, Ot_Chr5_g15200, Ot_Chr5_gn36374, Ot_Un199_gn40748

MapMan bin: Protein modification > phosphorylation > TKL protein kinase superfamily > protein kinase (PERK)
Identifier: 18.4.1.22
Parent bin: Protein modification > phosphorylation > TKL protein kinase superfamily
